L-valine degradation in Trichinella murrelli

Class: Amino-acid degradation. Proteins placed by automatic annotation (unreviewed entries).

Member: 3-hydroxyisobutyryl-CoA hydrolase (EC 3.1.2.4). Genes: HIBCH (T05_16426, A0A0V0TYY9)
  3-hydroxy-2-methylpropanoyl-CoA + H2O = 3-hydroxy-2-methylpropanoate + CoA + H(+) [RHEA:20888]
